Photosynthesis > photorespiration > phosphoglycolate phosphatase
Brassica rapa, MapMan bin assignment (PLAZA 5.0)

Identifier: 1.3.1
Parent bin: Photosynthesis > photorespiration

Genes assigned to this bin (2):
- BraA04t16699Z
- BraA09t37924Z
